A KEGG organism pathway
Organism: Branchiostoma belcheri (Belcher's lancelet) (Eukaryotes > Animals > other Chordates > Cephalochordates)
Derived from the reference map by orthology, which does not show that the pathway is active here.

Genes:
- 109466778: CD209 antigen-like protein E [K06563]
- 109467246: CD209 antigen-like [K06563]
- 109472037: CD209 antigen-like [K06563]
- 109477994: C-type lectin domain family 4 member M-like [K06563]
- 109483972: C-type lectin domain family 10 member A-like [K06563]
- 109478333: prohibitin 1 [K17080]

Name of this pathway: Virion - Flavivirus and Alphavirus - Branchiostoma belcheri (Belcher's lancelet)
KEGG pathway bbel03264
Class: Genetic Information Processing > Information processing in viruses
